# Cell cycle organisation > mitosis and meiosis > sister chromatid separation > spindle assembly checkpoint machinery

Organism: Lolium perenne
Source: MapMan bin assignment (PLAZA 5.0)

Cell cycle organisation > mitosis and meiosis > sister chromatid separation > spindle assembly checkpoint machinery > mitotic checkpoint kinase (BUB1) (1):
- V3.Lp_chr2_0G8028

Cell cycle organisation > mitosis and meiosis > sister chromatid separation > spindle assembly checkpoint machinery > checkpoint protein (BUB3) (3):
V3.Lp_chr4_0G17236 V3.Lp_chr2_0G5850 V3.Lp_chr4_0G5096

Cell cycle organisation > mitosis and meiosis > sister chromatid separation > spindle assembly checkpoint machinery > checkpoint protein (MAD1) (1):
V3.Lp_chr3_0G21104

Cell cycle organisation > mitosis and meiosis > sister chromatid separation > spindle assembly checkpoint machinery > checkpoint protein (MAD2) (1):
- V3.Lp_chr2_0G17208

Cell cycle organisation > mitosis and meiosis > sister chromatid separation > spindle assembly checkpoint machinery > checkpoint protein (MAD3/BUBR1) (2):
- V3.Lp_chr4_0G14400
- V3.Lp_chr5_0G8482

Cell cycle organisation > mitosis and meiosis > sister chromatid separation > spindle assembly checkpoint machinery > mitotic checkpoint kinase (MPS1) (1):
V3.Lp_chr4_0G7308

Cell cycle organisation > mitosis and meiosis > sister chromatid separation > spindle assembly checkpoint machinery > checkpoint protein (TANMEI) (1):
V3.Lp_chr7_0.1G522

Cell cycle organisation > mitosis and meiosis > sister chromatid separation > spindle assembly checkpoint machinery > checkpoint protein (RAD17) (1):
V3.Lp_chr4_0G22812

Identifier: 13.3.4.5
Parent bin: Cell cycle organisation > mitosis and meiosis > sister chromatid separation
Child terms with annotated genes: Cell cycle organisation > mitosis and meiosis > sister chromatid separation > spindle assembly checkpoint machinery > mitotic checkpoint kinase (BUB1) (1); Cell cycle organisation > mitosis and meiosis > sister chromatid separation > spindle assembly checkpoint machinery > checkpoint protein (BUB3) (3); Cell cycle organisation > mitosis and meiosis > sister chromatid separation > spindle assembly checkpoint machinery > checkpoint protein (MAD1) (1); Cell cycle organisation > mitosis and meiosis > sister chromatid separation > spindle assembly checkpoint machinery > checkpoint protein (MAD2) (1); Cell cycle organisation > mitosis and meiosis > sister chromatid separation > spindle assembly checkpoint machinery > checkpoint protein (MAD3/BUBR1) (2); Cell cycle organisation > mitosis and meiosis > sister chromatid separation > spindle assembly checkpoint machinery > mitotic checkpoint kinase (MPS1) (1); Cell cycle organisation > mitosis and meiosis > sister chromatid separation > spindle assembly checkpoint machinery > checkpoint protein (TANMEI) (1); Cell cycle organisation > mitosis and meiosis > sister chromatid separation > spindle assembly checkpoint machinery > checkpoint protein (RAD17) (1)
